MapMan bin: Secondary metabolism > phenolics > flavonoid biosynthesis > dihydroflavonols > flavonoid 3'-hydroxylase
Species: Trochodendron aralioides
Database: MapMan bin assignment (PLAZA 5.0)
Identifier: 9.2.2.5.1
Parent bin: Secondary metabolism > phenolics > flavonoid biosynthesis > dihydroflavonols

Genes assigned to this bin (2):
- TAR622G0004
- TAR629G0924
